Glutamate binding, activation of AMPA receptors and synaptic plasticity

Organism: Caenorhabditis elegans
Source: Reactome R-CEL-399721; GO: chemical synaptic transmission (GO:0007268)

Inferred computationally, by protein orthology, from the curated human pathway; names of forms and residue numbers follow that pathway's proteins.

References, PMID: 16713244, 19217372, 16904750

Part of: Neurotransmitter receptors and postsynaptic signal transmission
Sub-pathways:
- Activation of AMPA receptors

Participating genes (sub-pathways included) (3): glr-1, glr-2, glr-7